Folate biosynthesis in Neisseria brasiliensis
Subsystem of 2666100.4 (emmamglass/Bacterial_Pathogens_GENRE_Database), a genome-scale metabolic model of Neisseria brasiliensis. It holds 20 reactions and 15 genes.
The model file names no subsystems; reactions are grouped by the subsystem or pathway that their identifiers have in BiGG, VMH, KEGG or MetaCyc, so a group may be only a fragment of its pathway.
Gene identifiers with a prefix, such as nbl:GJV52_04230, appear to be sequence matches in KEGG and can belong to other species.

- L-Glutamine + Chorismate <-> L-Glutamate + ADC in the cytosol. Aminodeoxychorismate Synthase (EC 2.6.1.85), encoded by nbl:GJV52_04230 or rha:RHA1_ro06665.
- ATP + L-Glutamate + Tetrahydrofolate <-> THF-L-glutamate + ADP + Phosphate + H+ in the cytosol. Folylpolyglutamate synthase (EC 6.3.2.17), encoded by nbl:GJV52_01540.
- ATP + L-Glutamate <-> ADP + Phosphate + THF-L-glutamate in the cytosol. Tetrahydrofolyl-[Glu](n):L-glutamate gamma-ligase (ADP-forming) (EC 6.3.2.17), encoded by nbl:GJV52_01540.
- Dihydropteroate + ATP + L-Glutamate -> ADP + Phosphate + H+ + Dihydrofolate in the cytosol. 7,8-dihydrofolate synthetase (EC 6.3.2.12, 6.3.2.17), encoded by nbl:GJV52_01540.
- ADC -> Pyruvate + ABEE + H+ in the cytosol. Aminodeoxychorismate Lyase (EC 4.1.3.38), encoded by nbl:GJV52_04230.
- ABEE + 2-Amino-4-hydroxy-6-hydroxymethyl-7-8-dihydropteridinediphosphate -> PPi + Dihydropteroate in the cytosol. (2-amino-4-hydroxy-7,8-dihydropteridin-6-yl)methyl-diphosphate:4-aminobenzoate 2-amino-4-hydroxydihydropteridine-6-methenyltransferase (EC 2.5.1.15), encoded by nbl:GJV52_01840.
- ABEE + 6-hydroxymethyl dihydropterin <-> H2O + Dihydropteroate in the cytosol. 2-Amino-4-hydroxy-6-hydroxymethyl-7,8-dihydropteridine:4- (EC 2.5.1.15), encoded by nbl:GJV52_01840.
- H2O + GTP -> Formamidopyrimidine nucleoside triphosphate + H+ in the cytosol. Gtp 8,9-Hydrolase (EC 3.5.4.16), encoded by fva:FV113G1_34140 or nbl:GJV52_12955.
- H2O + Formamidopyrimidine nucleoside triphosphate <-> 2,5-Diaminopyrimidine nucleoside triphosphate + Formate + H+ in the cytosol. Formamidopyrimidine Nucleoside Triphosphate Amidohydrolase (EC 3.5.4.16), encoded by fva:FV113G1_34140 or nbl:GJV52_12955.
- 2,5-Diaminopyrimidine nucleoside triphosphate <-> 2,5-Diamino-6-(5'-triphosphoryl-3',4'-trihydroxy-2'-oxopentyl)- amino-4-oxopyrimidine in the cytosol. 2,5-Diaminopyrimidine Nucleoside Triphosphate Mutase (EC 3.5.4.16), encoded by fva:FV113G1_34140 or nbl:GJV52_12955.
- 2,5-Diamino-6-(5'-triphosphoryl-3',4'-trihydroxy-2'-oxopentyl)- amino-4-oxopyrimidine -> 7,8-Dihydroneopterin 3'-triphosphate + H2O in the cytosol. 2-Amino-4-Hydroxy-6-(Erythro-1,2,3-Trihydroxypropyl) Dihydropteridine Triphosphate Hydrolase (EC 3.5.4.16), encoded by fva:FV113G1_34140 or nbl:GJV52_12955.
- 7,8-Dihydroneopterin 3'-triphosphate <-> Triphosphate + 6-Pyruvoyltetrahydropterin in the cytosol. 2-Amino-4-Hydroxy-6-(Erythro-1,2,3-Trihydroxypropyl) Dihydropteridine Triphosphate Lyase (EC 4.2.3.12), encoded by nbl:GJV52_07590.
- H2O + 7,8-Dihydroneopterin 3'-triphosphate <-> 2-amino-4-oxo-3,4,5,6,7,8-hexahydropteridine-6-carboxylate + H+ + Acetaldehyde + Triphosphate in the cytosol. 7,8-Dihydroneopterin 3'-Triphosphate Acetaldehyde-Lyase (6-Carboxy-5,6,7,8-Tetrahydropterin And Triphosphate-Forming) (EC 4.1.2.50), encoded by nbl:GJV52_07590.
- 3 H2O + 7,8-Dihydroneopterin 3'-triphosphate -> Dihydroneopterin + 3 Phosphate + 2 H+ in the cytosol. 2-Amino-4-Hydroxy-6-(Erythro-1,2,3-Trihydroxypropyl) Dihydropteridine Triphosphate Phosphohydrolase (Alkaline Optimum) (EC 3.1.3.1), encoded by fmr:Fuma_04381.
- Dihydroneopterin <-> Glycolaldehyde + 6-hydroxymethyl dihydropterin in the cytosol. Dihydroneopterin Aldolase (EC 4.1.2.25), encoded by nbl:GJV52_12005.
- 6-hydroxymethyl dihydropterin + ATP <-> 2-Amino-4-hydroxy-6-hydroxymethyl-7-8-dihydropteridinediphosphate + AMP + 2 H+ in the cytosol. 2-amino-4-hydroxy-6-hydroxymethyldihydropteridine diphosphokinase (EC 2.7.6.3), encoded by nbl:GJV52_10650.
- H2O + 7,8-Dihydroneopterin 3'-triphosphate -> Dihydroneopterin phosphate + PPi + H+ in the cytosol. Dihydroneopterin triphosphate pyrophosphatase (EC 3.6.1.-, 3.6.1.67), encoded by nzo:SAMEA4504057_1119 or nbl:GJV52_01115.
- H2O + GTP -> 8-amino-2,12,12-trihydroxy-4,4a,5a,6,9,10,11,11a,12,12a-decahydro-[1,3,2]dioxaphosphinino[4',5':5,6]pyrano[3,2-g]pteridine 2-oxide + PPi + H+ in the cytosol. Molybdenum Cofactor Biosynthesis Protein 1 (EC 4.1.99.18), encoded by nbl:GJV52_07055.
- 2 NADP + Base Q <-> 7-Cyano-7-deazaguanine + 2 NADPH + 3 H+ in the cytosol. 7-Aminomethyl-7-Carbaguanine:Nadp+ Oxidoreductase (EC 1.7.1.13), encoded by nbl:GJV52_07740.
- 2-amino-4-oxo-4,7-dihydro-3H-pyrrolo[2,3-d]pyrimidine-5-carboxylate + ATP + NH3 -> H2O + ADP + Phosphate + H+ + 7-Cyano-7-deazaguanine in the cytosol. 7-carboxy-7-carbaguanine:ammonia ligase (ADP-forming) (EC 6.3.4.20), encoded by nbl:GJV52_07585.